One subsystem of 627089.4 (emmamglass/ProbioticsAndWomensHealth), a genome-scale metabolic model of Mycobacterium simulans: 8 reactions and 15 genes.
The model file names no subsystems; reactions are grouped by the subsystem or pathway that their identifiers have in BiGG, VMH, KEGG or MetaCyc, so a group may be only a fragment of its pathway.
Gene identifiers with a prefix, such as phr:C6569_00880, appear to be sequence matches in KEGG and can belong to other species.

- Vanillin + H2O + NAD <-> Vanillate + NADH + 2 H+ in the cytosol. vanillin:NAD oxidoreductase (EC 1.2.1.67), encoded by phr:C6569_00880.
- 4-Hydroxy-5-methoxy-1,3-benzenedicarboxylate + H+ -> CO2 + Vanillate in the cytosol. 5-carboxyvanillate 5-carboxy-lyase (vanillate-forming), encoded by rdi:CMV14_14525 or brf:E4M01_02255 or npp:PP1Y_Mpl7839.
- Nitrobenzol + NADPH + H+ <-> Nitrosobenzene + H2O + NADP in the cytosol. nitrosobenzene:NADP+ oxidoreductase (EC 1.7.1.-), encoded by ag:AAK26512.
- NADPH + H+ + Nitrosobenzene <-> N-Hydroxyarylamine + NADP in the cytosol. hydroxylaminobenzene:NADP+ oxidoreductase (EC 1.7.1.-), encoded by ag:AAK26512.
- Benzoyl phosphate + H2O -> Benzoate + Phosphate + H+ in the cytosol. Benzoyl phosphate phosphohydrolase (EC 3.6.1.7), encoded by mkn:MKAN_24080.
- Benzamide + H2O -> NH3 + Benzoate in the cytosol. Acylamide aminohydrolase (EC 3.5.1.4), encoded by mcx:BN42_40883 or mtu:Rv2363 or lagg:B0E33_10030 or mnv:MNVI_08360 or mshg:MSG_04336 or mkn:MKAN_06715.
- Thiobenzamide + NADPH + O2 + H+ <-> Thiobenzamide S-oxide + H2O + NADP in the cytosol. rxn07627 (EC 1.14.13.-), encoded by myv:G155_15265 or mtu:Rv3854c or rhw:BFN03_19190.
- Thiobenzamide S-oxide + NADPH + O2 + H+ <-> Thiobenzamide S,S-dioxide + H2O + NADP in the cytosol. rxn07628 (EC 1.14.13.-), encoded by myv:G155_15265 or mtu:Rv3854c or rhw:BFN03_19190.

Subsystem: Aminobenzoate degradation